PLXNA4
Organism: Homo sapiens
Evidence: text mining, prediction, high-throughput screens or automatic expansion of pathway diagrams; not curated as such by hand
Identifier: Q9HCM2
Protein name: Plexin-A4

Text-mined or predicted regulation:
- Transcription factors without a cited paper, each regulates transcription of PLXNA4: AHR, CLOCK, EOMES, NME2, SMAD4, ZNF263 [ReMap, DoRothEA confidence D]; CEBPA, EGR1, ETS1, FOXA1, GATA2, GATA3, HNF4A, MITF, PRDM14, RUNX1, SOX2, STAT1, TP53 [PAZAR, DoRothEA confidence D]; CTCF, ESR1 [PAZAR, ReMap, DoRothEA confidence B]; E2F1, FOS [HOCOMOCO, PAZAR, DoRothEA confidence C]; TAL1 [ARACNe-GTEx, PAZAR, DoRothEA confidence D]; TFAP2C [HOCOMOCO, PAZAR, ReMap, DoRothEA confidence B]